Organism: Porphyra umbilicalis. Proteins placed by automatic annotation (unreviewed entries).

Other members. Genes: BU14_0066s0006 (A0A1X6PGY4)

Pathway: S-adenosylmethioninamine biosynthesis (amine and polyamine biosynthesis) in Porphyra umbilicalis.
